# Nucleotide excision repair - Solibacillus silvestris StLB046
KEGG pathway siv03420
Organism: Solibacillus silvestris StLB046 (Prokaryotes > Bacteria > Bacilli > Solibacillus)
The steps and any description are KEGG's general ones. This genome's genes are matched to them by orthology.
Class: Genetic Information Processing > Replication and repair

Nucleotide excision repair (NER) is a mechanism to recognize and repair bulky DNA damage caused by compounds, environmental carcinogens, and exposure to UV-light. In humans hereditary defects in the NER pathway are linked to at least three diseases: xeroderma pigmentosum (XP), Cockayne syndrome (CS), and trichothiodystrophy (TTD). The repair of damaged DNA involves at least 30 polypeptides within two different sub-pathways of NER known as transcription-coupled repair (TCR-NER) and global genome repair (GGR-NER). TCR refers to the expedited repair of lesions located in the actively transcribed strand of genes by RNA polymerase II (RNAP II). In GGR-NER the first step of damage recognition involves XPC-hHR23B complex together with XPE complex (in prokaryotes, uvrAB complex). The following steps of GGR-NER and TCR-NER are similar.

Genes:
* SSIL_0494: NAD-dependent DNA ligase [K01972; EC 6.5.1.2]
* SSIL_1198: DNA polymerase I [K02335; EC 2.7.7.7]
* SSIL_0493: superfamily I DNA and RNA helicase [K03657; EC 5.6.2.4]
* SSIL_0735: superfamily I DNA and RNA helicase [K03657; EC 5.6.2.4]
* SSIL_0817: superfamily I DNA and RNA helicase [K03657; EC 5.6.2.4]
* SSIL_3482: superfamily I DNA and RNA helicase [K03657; EC 5.6.2.4]
* SSIL_3499: superfamily I DNA and RNA helicase [K03657; EC 5.6.2.4]
* SSIL_3543: superfamily I DNA and RNA helicase [K03657; EC 5.6.2.4]
* SSIL_3258: excinuclease ATPase subunit [K03701]
* SSIL_3259: helicase subunit of the DNA excision repair complex [K03702]
* SSIL_1257: nuclease subunit of the excinuclease complex [K03703]
* SSIL_0027: transcription-repair coupling factor [K03723; EC 5.6.2.4]
